Prephenate biosynthesis in Ureibacillus yapensis

Class: Metabolic intermediate biosynthesis. Proteins placed by automatic annotation (unreviewed entries).

Sub-pathway: prephenate from chorismate
Step 1 of 1: chorismate mutase (EC 5.4.99.5). Genes: aroH (D1B33_00225, A0A396SCD7)
  chorismate = prephenate [RHEA:13897]
